Pathway: Riboflavin metabolism - Polymorphospora rubra
KEGG pathway pry00740
Organism: Polymorphospora rubra (Prokaryotes > Bacteria > Actinomycetota > Polymorphospora)
Projected from a reference pathway through KEGG orthologs, so not all of it need apply to this organism.
Class: Metabolism > Metabolism of cofactors and vitamins

## Riboflavin biosynthesis, plants and bacteria, GTP => riboflavin/FMN/FAD (module M00125, complete in this genome)
(1) GTP => 2,5-Diamino-6-(5-phospho-D-ribosylamino)pyrimidin-4(3H)-one. GTP + 4 H2O <=> Formate + 2,5-Diamino-6-(5-phospho-D-ribosylamino)pyrimidin-4(3H)-one + 2 Orthophosphate (R00425, EC 3.5.4.25). Catalysed by 3,4-dihydroxy 2-butanone 4-phosphate synthase / GTP cyclohydrolase II: ribA (Prubr_49280).
(2) 2,5-Diamino-6-(5-phospho-D-ribosylamino)pyrimidin-4(3H)-one => 5-Amino-6-(5'-phosphoribosylamino)uracil. 2,5-Diamino-6-(5-phospho-D-ribosylamino)pyrimidin-4(3H)-one + H2O <=> 5-Amino-6-(5'-phosphoribosylamino)uracil + Ammonia (R03459, EC 3.5.4.26). Catalysed by diaminohydroxyphosphoribosylaminopyrimidine deaminase / 5-amino-6-(5-phosphoribosylamino)uracil reductase: Prubr_49260.
(3) 5-Amino-6-(5'-phosphoribosylamino)uracil => 5-Amino-6-(5'-phospho-D-ribitylamino)uracil. 5-Amino-6-(5'-phospho-D-ribitylamino)uracil + NADP+ <=> 5-Amino-6-(5'-phosphoribosylamino)uracil + NADPH + H+ (R03458, EC 1.1.1.193). Catalysed by diaminohydroxyphosphoribosylaminopyrimidine deaminase / 5-amino-6-(5-phosphoribosylamino)uracil reductase: Prubr_49260.
(4) 5-Amino-6-(5'-phospho-D-ribitylamino)uracil => 5-Amino-6-(1-D-ribitylamino)uracil. 5-Amino-6-(5'-phospho-D-ribitylamino)uracil + H2O <=> 5-Amino-6-(1-D-ribitylamino)uracil + Orthophosphate (R07280, EC 3.1.3.104). Catalysed by FMN hydrolase / 5-amino-6-(5-phospho-D-ribitylamino)uracil phosphatase: Prubr_30440.
(5) New starting compound: D-Ribulose 5-phosphate => L-3,4-Dihydroxybutan-2-one 4-phosphate. D-Ribulose 5-phosphate <=> L-3,4-Dihydroxybutan-2-one 4-phosphate + Formate (R07281, EC 4.1.99.12). Catalysed by 3,4-dihydroxy 2-butanone 4-phosphate synthase / GTP cyclohydrolase II: ribA.
(6) 5-Amino-6-(1-D-ribitylamino)uracil + L-3,4-Dihydroxybutan-2-one 4-phosphate => 6,7-Dimethyl-8-(D-ribityl)lumazine. 5-Amino-6-(1-D-ribitylamino)uracil + L-3,4-Dihydroxybutan-2-one 4-phosphate <=> 6,7-Dimethyl-8-(D-ribityl)lumazine + 2 H2O + Orthophosphate (R04457, EC 2.5.1.78). Catalysed by 6,7-dimethyl-8-ribityllumazine synthase: ribH (Prubr_49290).
(7) 6,7-Dimethyl-8-(D-ribityl)lumazine => Riboflavin. 2 6,7-Dimethyl-8-(D-ribityl)lumazine <=> Riboflavin + 5-Amino-6-(1-D-ribitylamino)uracil (R00066, EC 2.5.1.9). Catalysed by riboflavin synthase: Prubr_49270.
(8) Riboflavin => FMN. ATP + Riboflavin <=> ADP + FMN (R00549, EC 2.7.1.26). Catalysed by riboflavin kinase / FMN adenylyltransferase: ribF (Prubr_40600).
(9) FMN => FAD. ATP + FMN <=> Diphosphate + FAD (R00161, EC 2.7.7.2). Catalysed by riboflavin kinase / FMN adenylyltransferase: ribF.

## Further reactions
  FMN => Riboflavin. FMN + H2O <=> Riboflavin + Orthophosphate (R00548, EC 3.1.3.102). Catalysed by FMN hydrolase / 5-amino-6-(5-phospho-D-ribitylamino)uracil phosphatase: Prubr_30440.
  Dimethylallyl phosphate + Reduced FMN => Prenylated FMNH2. Dimethylallyl phosphate + Reduced FMN <=> Prenylated FMNH2 + Orthophosphate (R11225, EC 2.5.1.129). Catalysed by flavin prenyltransferase: ubiX (Prubr_22430).
  FMN => Reduced FMN. Reduced FMN + NADP+ <=> FMN + NADPH + H+ (R05706, EC 1.5.1.38). Catalysed by FMN reductase: Prubr_28710.

## Modules complete in this genome
  Riboflavin biosynthesis, plants and bacteria, GTP => riboflavin/FMN/FAD (M00125)
